Organism: Paracoccus thiocyanatus. Proteins placed by automatic annotation (unreviewed entries).

Sub-pathway: 2-hydroxy-3-oxosuccinate from L-tartrate
Step 1 of 1: tartrate dehydrogenase (EC 1.1.1.93); D-malate dehydrogenase (decarboxylating) (EC 1.1.1.83); tartrate decarboxylase (EC 4.1.1.73). Genes: DIE28_02295 (A0A3D8PGZ4)
  (2R,3R)-tartrate + NAD(+) = 2-hydroxy-3-oxosuccinate + NADH + H(+) [RHEA:15209]
  (R)-malate + NAD(+) = pyruvate + CO2 + NADH [RHEA:18365]
  tartrate + NAD(+) = 2-hydroxy-3-oxosuccinate + NADH + H(+) [RHEA:18853]
  (2R,3S)-tartrate + NAD(+) = 2-hydroxy-3-oxosuccinate + NADH + H(+) [RHEA:16457]
  (2R,3R)-tartrate + H(+) = (R)-glycerate + CO2 [RHEA:13317]

Pathway: tartrate degradation (carbohydrate acid metabolism) in Paracoccus thiocyanatus.
